One subsystem of EMBL GEMs Thermodesulfobacterium hydrogeniphilum DSM 14290, a genome-scale metabolic model of Thermodesulfobacterium hydrogeniphilum DSM 14290: 17 reactions and 3 genes.
The model file names no subsystems; reactions are grouped by the subsystem or pathway that their identifiers have in BiGG, VMH, KEGG or MetaCyc, so a group may be only a fragment of its pathway.

1. Acetaldehyde reversible transport
   Acetaldehyde [extracellular space] ⇌ Acetaldehyde [cytosol]
   Genes: none (spontaneous)

2. D arabinose reversible transport
   D Arabinose [extracellular space] ⇌ D Arabinose [cytosol]

3. L arganine reversible transport via proton symport
   L-Arginine [extracellular space] + H+ [extracellular space] → L-Arginine [cytosol] + H+ [cytosol]
   Genes: WP_038055577.1

4. Benzoate transport (diffusion)
   Benzoate [extracellular space] ⇌ Benzoate [cytosol]
   Genes: none (spontaneous)

5. CO2 transporter via diffusion
   CO2 [extracellular space] ⇌ CO2 [cytosol]
   Genes: none (spontaneous)

6. Deoxyribose transport via ABC system
   ATP [cytosol] + H2O [cytosol] + Deoxyribose [extracellular space] → ADP [cytosol] + H+ [cytosol] + Phosphate [cytosol] + Deoxyribose [cytosol]

7. Ethanolamine transport via diffusion  extracellular
   Ethanolamine [extracellular space] ⇌ Ethanolamine [cytosol]

8. Glyceraldehyde facilitated diffusion
   D-Glyceraldehyde [extracellular space] ⇌ D-Glyceraldehyde [cytosol]

9. H2O transport via diffusion
   H2O [extracellular space] ⇌ H2O [cytosol]
   Genes: none (spontaneous)

10. H2St
   Hydrogen sulfide [extracellular space] ⇌ Hydrogen sulfide [cytosol]
   Genes: none (spontaneous)

11. Methanol diffusion
   Methanol [extracellular space] ⇌ Methanol [cytosol]

12. L methionine reversible transport via proton symport
   H+ [extracellular space] + L-Methionine [extracellular space] ⇌ H+ [cytosol] + L-Methionine [cytosol]

13. Ammonia reversible transport
   Ammonium [extracellular space] ⇌ Ammonium [cytosol]
   Genes: none (spontaneous)

14. O2 transport  diffusion
   O2 [extracellular space] ⇌ O2 [cytosol]
   Genes: none (spontaneous)

15. Phosphate reversible transport via symport
   H+ [extracellular space] + Phosphate [extracellular space] ⇌ H+ [cytosol] + Phosphate [cytosol]
   Genes: WP_038054830.1

16. Spermidine transport out via proton antiport
   Spermidine [cytosol] + H+ [extracellular space] → H+ [cytosol] + Spermidine [extracellular space]

17. Urea transport via facilitate diffusion
   Urea [extracellular space] ⇌ Urea [cytosol]
   Genes: WP_038056106.1

Subsystem: Transport, extracellular